A KEGG organism pathway
Organism: Methylomusa anaerophila (Prokaryotes > Bacteria > other Bacillota > Methylomusa)
The steps and any description are KEGG's general ones. This genome's genes are matched to them by orthology.

[Reaction sequence 1]
1) Acetyl-CoA <=> Acetyl phosphate. Acetyl-CoA + Orthophosphate <=> CoA + Acetyl phosphate (R00230, EC 2.3.1.8). Catalysed by putative phosphotransacetylase: pduL (MAMMFC1_03781).
2) Acetyl phosphate <=> Acetate. ATP + Acetate <=> ADP + Acetyl phosphate (R00315, EC 2.7.2.1). Catalysed by acetate kinase: ackA (MAMMFC1_03946).

[Further reactions]
- Pyruvate <=> Acetyl-CoA. 2 Reduced ferredoxin + Acetyl-CoA + CO2 + 2 H+ <=> 2 Oxidized ferredoxin + Pyruvate + CoA (R01196, EC 1.2.7.1, 1.2.7.11). Catalysed by 2-oxoglutarate/2-oxoacid ferredoxin oxidoreductase subunit alpha: korA_1 (MAMMFC1_00490), korA_2 (MAMMFC1_00562), korA_3 (MAMMFC1_01658), korA_4 (MAMMFC1_01813), korA_5 (MAMMFC1_03783); 2-oxoglutarate/2-oxoacid ferredoxin oxidoreductase subunit beta: korB_1 (MAMMFC1_00489), korB_2 (MAMMFC1_00561), korB_3 (MAMMFC1_01659), korB_4 (MAMMFC1_01814), korB_5 (MAMMFC1_03784); pyruvate-ferredoxin/flavodoxin oxidoreductase: nifJ_1 (MAMMFC1_00555), nifJ_2 (MAMMFC1_00751), nifJ_3 (MAMMFC1_01432).
- Pyruvate <=> Acetyl-CoA. Pyruvate + CoA + Oxidized flavodoxin <=> Acetyl-CoA + CO2 + Reduced flavodoxin (R10866, EC 1.2.8.1). Catalysed by pyruvate-ferredoxin/flavodoxin oxidoreductase: nifJ_1, nifJ_2, nifJ_3.
- Pyruvate <=> Phosphoenolpyruvate. ATP + Pyruvate + Orthophosphate <=> AMP + Phosphoenolpyruvate + Diphosphate (R00206, EC 2.7.9.1). Catalysed by pyruvate, orthophosphate dikinase: ppdK (MAMMFC1_03001).
- Phosphoenolpyruvate => Pyruvate. ATP + Pyruvate <=> ADP + Phosphoenolpyruvate (R00200, EC 2.7.1.40). Catalysed by pyruvate kinase: pyk_1 (MAMMFC1_00193), ttuE (MAMMFC1_00589), pyk_2 (MAMMFC1_03418).
- Acetyl-CoA => (R)-2-Hydroxybutane-1,2,4-tricarboxylate. Acetyl-CoA + H2O + 2-Oxoglutarate <=> (R)-2-Hydroxybutane-1,2,4-tricarboxylate + CoA (R00271, EC 2.3.3.14). Catalysed by homocitrate synthase NifV: leuA_1 (MAMMFC1_00442), leuA_2 (MAMMFC1_00443), leuA_6 (MAMMFC1_02645), leuA_7 (MAMMFC1_02721), leuA_8 (MAMMFC1_02722).
- (S)-Malate <=> Pyruvate. (S)-Malate + NAD+ <=> Pyruvate + CO2 + NADH + H+ (R00214, EC 1.1.1.38). Catalysed by malate dehydrogenase (oxaloacetate-decarboxylating): MAMMFC1_00583, MAMMFC1_01433.
- Pyruvate => Oxaloacetate. ATP + Pyruvate + HCO3- <=> ADP + Orthophosphate + Oxaloacetate (R00344, EC 6.4.1.1). Catalysed by pyruvate carboxylase: cfiB (MAMMFC1_02878).
- Acetyl-CoA => Malonyl-CoA. ATP + Acetyl-CoA + HCO3- <=> ADP + Orthophosphate + Malonyl-CoA (R00742, EC 6.4.1.2). Catalysed by acetyl-CoA carboxylase, biotin carboxylase subunit: accC (MAMMFC1_02430).
- Acetyl-CoA => alpha-Isopropylmalate. alpha-Isopropylmalate + CoA <=> Acetyl-CoA + 3-Methyl-2-oxobutanoic acid + H2O (R01213, EC 2.3.3.13). Catalysed by 2-isopropylmalate synthase: leuA_3 (MAMMFC1_00947), leuA_4 (MAMMFC1_01526), leuA_5 (MAMMFC1_01841).
- Oxaloacetate <=> Phosphoenolpyruvate. ATP + Oxaloacetate <=> ADP + Phosphoenolpyruvate + CO2 (R00341, EC 4.1.1.49). Catalysed by phosphoenolpyruvate carboxykinase (ATP): pckA (MAMMFC1_03302).
- Phosphoenolpyruvate => Pyruvate. Nucleoside triphosphate + Pyruvate <=> NDP + Phosphoenolpyruvate (R02320, EC 2.7.1.40). Catalysed by pyruvate kinase: pyk_1, ttuE, pyk_2.
- Oxaloacetate => Pyruvate. Oxaloacetate + 2 Sodium cation <=> Pyruvate + CO2 + 2 Sodium cation (R12212, EC 7.2.4.2). Catalysed by oxaloacetate decarboxylase (Na+ extruding) subunit alpha: MAMMFC1_03343.
- (S)-Malate <=> Fumarate. (S)-Malate <=> Fumarate + H2O (R01082, EC 4.2.1.2). Catalysed by fumarate hydratase subunit alpha: ttdA (MAMMFC1_02678); fumarate hydratase subunit beta: fumA (MAMMFC1_02677).
- (S)-Lactate <=> (R)-Lactate (R01450, EC 5.1.2.1). Catalysed by lactate racemase: MAMMFC1_01152.
- Acetaldehyde <=> Acetate. Acetaldehyde + NAD+ + H2O <=> Acetate + NADH + H+ (R00710, EC 1.2.1.3). Catalysed by aldehyde dehydrogenase (NAD+): aldA (MAMMFC1_02783).
- Ethanol <=> Acetaldehyde. Ethanol + NAD+ <=> Acetaldehyde + NADH + H+ (R00754, EC 1.1.1.1). Catalysed by alcohol dehydrogenase: adhB (MAMMFC1_02167).
- (R)-S-Lactoylglutathione => (R)-Lactate. (R)-S-Lactoylglutathione + H2O <=> Glutathione + (R)-Lactate (R01736, EC 3.1.2.6). Catalysed by hydroxyacylglutathione hydrolase: MAMMFC1_03585.

[Compounds on the reference map, across all species]
Pyruvate; Acetyl-CoA; Acetate; Oxaloacetate; Succinate; Formate; Thiamin diphosphate; Phosphoenolpyruvate; Malonyl-CoA; Acetaldehyde; Fumarate; (S)-Malate; (S)-Lactate; Acetyl phosphate; (R)-Lactate; Acetoacetyl-CoA; (S)-Lactaldehyde; Ethanol; Methylglyoxal; (R)-Lactaldehyde; (R)-2-Hydroxybutane-1,2,4-tricarboxylate; (R)-2-Ethylmalate; alpha-Isopropylmalate; Acetylenedicarboxylate; (R)-S-Lactoylglutathione; 2-Hydroxyethylenedicarboxylate; 2-(alpha-Hydroxyethyl)thiamine diphosphate; Acetyl adenylate; 2-Propylmalate; Enzyme N6-(lipoyl)lysine; Enzyme N6-(dihydrolipoyl)lysine; [Dihydrolipoyllysine-residue acetyltransferase] S-acetyldihydrolipoyllysine

The pathway described above: Pyruvate metabolism - Methylomusa anaerophila
KEGG pathway mana00620
Class: Metabolism > Carbohydrate metabolism

[Modules complete in this genome]
- Phosphate acetyltransferase-acetate kinase pathway, acetyl-CoA => acetate (M00579)
- Pyruvate oxidation, pyruvate => acetyl-CoA (M00307)

[Related pathways]
- Glycolysis / Gluconeogenesis; Citrate cycle (TCA cycle); Fatty acid biosynthesis; Alanine, aspartate and glutamate metabolism; Glycine, serine and threonine metabolism; Valine, leucine and isoleucine biosynthesis; Lysine biosynthesis; Glyoxylate and dicarboxylate metabolism; Propanoate metabolism; Butanoate metabolism; Nicotinate and nicotinamide metabolism; Biosynthesis of type II polyketide backbone
